# RNA processing > RNA 3'-end processing > mRNA polyadenylation > Cleavage Factor II (CF-IIm) complex > component Pcf11

Organism: Chenopodium quinoa
Source: MapMan bin assignment (PLAZA 5.0)

Genes assigned to this bin (4):
LOC110709411, LOC110731373, AUR62012664, LOC110729382

Identifier: 16.3.1.5.2
Parent bin: RNA processing > RNA 3'-end processing > mRNA polyadenylation > Cleavage Factor II (CF-IIm) complex
